MapMan bin: Protein translocation > endoplasmic reticulum > co-translational insertion system > SRP (signal recognition particle) complex > component SRP68
Species: Oryza sativa ssp. japonica
Database: MapMan bin assignment (PLAZA 5.0)
Identifier: 23.3.1.1.6
Parent bin: Protein translocation > endoplasmic reticulum > co-translational insertion system > SRP (signal recognition particle) complex

Genes assigned to this bin (1):
- LOC4345269 (uncharacterized LOC4345269)
